A KEGG organism pathway
Organism: Actinomyces lilanjuaniae (Prokaryotes > Bacteria > Actinomycetota > Actinomyces)
Derived from the reference map by orthology, which does not show that the pathway is active here.
Only part of this genome's gene assignments is listed here.

## Reactions
  L-Asparaginyl-tRNA(Asn) => L-Aspartyl-tRNA(Asn). L-Asparaginyl-tRNA(Asn) + L-Glutamate + Orthophosphate + ADP <=> L-Aspartyl-tRNA(Asn) + L-Glutamine + ATP + H2O (R04212, EC 6.3.5.6). Catalysed by aspartyl-tRNA(Asn)/glutamyl-tRNA(Gln) amidotransferase subunit B: gatB (D5R93_09080); aspartyl-tRNA(Asn)/glutamyl-tRNA(Gln) amidotransferase subunit C: gatC (D5R93_09090).
  Glutaminyl-tRNA => L-Glutamyl-tRNA(Gln). Glutaminyl-tRNA + L-Glutamate + Orthophosphate + ADP <=> L-Glutamyl-tRNA(Gln) + L-Glutamine + ATP + H2O (R03905, EC 6.3.5.7). Catalysed by aspartyl-tRNA(Asn)/glutamyl-tRNA(Gln) amidotransferase subunit B: gatB; aspartyl-tRNA(Asn)/glutamyl-tRNA(Gln) amidotransferase subunit C: gatC.
  L-Tryptophan => L-Tryptophanyl-tRNA(Trp). ATP + L-Tryptophan + tRNA(Trp) <=> AMP + Diphosphate + L-Tryptophanyl-tRNA(Trp) (R03664, EC 6.1.1.2). Catalysed by tryptophanyl-tRNA synthetase: trpS (D5R93_09350).
  L-Valine => L-Valyl-tRNA(Val). ATP + L-Valine + tRNA(Val) <=> AMP + Diphosphate + L-Valyl-tRNA(Val) (R03665, EC 6.1.1.9). Catalysed by valyl-tRNA synthetase: valS (D5R93_04535).
  L-Aspartate => L-Aspartyl-tRNA(Asp). tRNA(Asp) + L-Aspartate + ATP <=> L-Aspartyl-tRNA(Asp) + Diphosphate + AMP (R05577, EC 6.1.1.12). Catalysed by aspartyl-tRNA synthetase: aspS (D5R93_06325).

## Other genes on the map
  D5R93_02115: tRNA-Glu [K14224]
  D5R93_08970: tRNA-His [K14226]
  D5R93_04425: tRNA-Pro [K14232]
  D5R93_03075: tRNA-Trp [K14235]

This pathway is Aminoacyl-tRNA biosynthesis - Actinomyces lilanjuaniae.
KEGG pathway alil00970
Class: Genetic Information Processing > Translation
